One subsystem of EMBL GEMs Alicyclobacillus vulcanalis DSM 16176, a genome-scale metabolic model of Alicyclobacillus vulcanalis DSM 16176: 6 reactions and 2 genes.
The model file names no subsystems; reactions are grouped by the subsystem or pathway that their identifiers have in BiGG, VMH, KEGG or MetaCyc, so a group may be only a fragment of its pathway.

1. Benzoylsuccinyl-CoA thiolase
   CoA + 4 H+ + O-Succinylbenzoyl-CoA <=> Succinyl-CoA + Benzoyl-CoA  (cytosol)

2. Succinyl:4-hydroxybenzoate CoA transferase
   4-Hydroxybenzoate + Succinyl-CoA <=> Succinate + 4 hydroxybenoyl CoA  (cytosol)

3. Benzaldehyde dehydrogenase, EC 1.2.1.29
   H2O + NAD+ + Benzaldehyde => 2 H+ + NADH + Benzoate  (cytosol)
   Genes: WP_076346365.1

4. Benzoate CoA ligase, EC 6.2.1.25
   ATP + CoA + 4 H+ + Benzoate => AMP + Diphosphate + Benzoyl-CoA  (cytosol)
   Genes: WP_076345984.1

5. VNDH 2, EC 1.2.1.64
   H2O + NAD+ + 4-Hydroxybenzaldehyde => 4-Hydroxybenzoate + 2 H+ + NADH  (cytosol)
   Genes: WP_076346365.1

6. 4-hydroxybenzoate--coenzyme A ligase, EC 6.2.1.27
   4-Hydroxybenzoate + ATP + CoA => AMP + Diphosphate + 4 hydroxybenoyl CoA  (cytosol)
   Genes: WP_076345984.1

Genes: WP_076345984.1, WP_076346365.1

Subsystem: Aromatic Compound degradation